# Mycolic acid biosynthesis - Pectobacterium peruviense
KEGG pathway ppeu00074
Organism: Pectobacterium peruviense (Prokaryotes > Bacteria > Enterobacteria > Pectobacterium)
Genes are placed on KEGG's reference pathway by orthology. The organism may not use every step.
Class: Metabolism > Lipid metabolism

Mycolic acids are alpha-alkyl, beta-hydroxy long-chain fatty acids, which are essential components of the cell walls of mycobacteria and related bacteria such as Nocardia and Rhodococcus. The structures of mycolic acids are composed of a meromycolic chain and an alpha-branch. Functional groups and carbon chain lengths vary depending on the genus, species and strain levels of bacteria. Corynebacteria also synthesize mycolic acids, called corynomycolic acids, which are shorter and less modified than mycobacterial mycolic acids. In mycobacteria, the biosynthetic pathway starts with de novo synthesis and elongation of fatty acids by FAS I and FAS II, respectively. FAS II products undergo further elongation, desaturation and modification to produce meromycolic acids, while carboxylation of very-long-chain acyl-CoA further elongated by FAS I yields carboxyacyl-CoA (alpha-branch). Mycolic beta-ketoester formed by condensation of the activated meromycolic chain and the carboxylated acyl chain, upon reduction, leads to the mature mycolate, TMM (trehalose monomycolate). Mycolyltransferase (Ag85) then catalyzes the transfer of a mycolate from TMM to the cell wall arabinogalactan and to other TMMs to form mAGP and TDM (trehalose dimycolate), respectively.

## Reactions
- Malonyl-CoA + Acyl-carrier protein => Malonyl-[acyl-carrier protein]. Malonyl-CoA + Acyl-carrier protein <=> CoA + Malonyl-[acyl-carrier protein] (R01626, EC 2.3.1.39). Catalysed by [acyl-carrier-protein] S-malonyltransferase: fabD (DUT67_08550).
- Apo-[acyl-carrier protein] => Acyl-carrier protein. CoA + Apo-[acyl-carrier protein] <=> Adenosine 3',5'-bisphosphate + Acyl-carrier protein (R01625, EC 2.7.8.7). Catalysed by holo-[acyl-carrier protein] synthase: acpS (DUT67_06095); enterobactin synthetase component D / holo-[acyl-carrier protein] synthase: DUT67_19465.

## Other genes on the map
- acpP (DUT67_08560): (GenBank) acyl carrier protein [K02078]
